# RNA processing > RNA modification > N6-threonylcarbamoylation > KEOPS/EKC threonylcarbamoyl-AMP synthase complex > component CGI121

Organism: Digitaria exilis
Source: MapMan bin assignment (PLAZA 5.0)

Genes assigned to this bin (2):
- Dexi5B01G0007520
- Dexi5A01G0007090

Identifier: 16.5.2.2.3
Parent bin: RNA processing > RNA modification > N6-threonylcarbamoylation > KEOPS/EKC threonylcarbamoyl-AMP synthase complex
